Inositol phosphate metabolism - Streptomyces ficellus
KEGG pathway sfic00562
Organism: Streptomyces ficellus (Prokaryotes > Bacteria > Actinomycetota > Streptomyces)
Genes are placed on KEGG's reference pathway by orthology. The organism may not use every step.
Class: Metabolism > Carbohydrate metabolism

Reactions:
1D-myo-Inositol 3-phosphate => myo-Inositol. 1D-myo-Inositol 3-phosphate + H2O <=> myo-Inositol + Orthophosphate (R01187, EC 3.1.3.25). Catalysed by myo-inositol-1(or 4)-monophosphatase: EIZ62_00360, EIZ62_07300, EIZ62_25000.
1-Phosphatidyl-D-myo-inositol => Inositol 1-phosphate. 1-Phosphatidyl-D-myo-inositol + H2O <=> Inositol 1-phosphate + 1,2-Diacyl-sn-glycerol (R03332, EC 3.1.4.3). Catalysed by phospholipase C: EIZ62_02615, EIZ62_08990.
Inositol 1-phosphate => myo-Inositol. Inositol 1-phosphate + H2O <=> myo-Inositol + Orthophosphate (R01185, EC 3.1.3.25). Catalysed by myo-inositol-1(or 4)-monophosphatase: EIZ62_00360, EIZ62_07300, EIZ62_25000.
myo-Inositol <=> 2,4,6/3,5-Pentahydroxycyclohexanone. myo-Inositol + NAD+ <=> 2,4,6/3,5-Pentahydroxycyclohexanone + NADH + H+ (R01183, EC 1.1.1.18). Catalysed by myo-inositol 2-dehydrogenase / D-chiro-inositol 1-dehydrogenase: EIZ62_05750.
2,4,6/3,5-Pentahydroxycyclohexanone <=> 3D-3,5/4-Trihydroxycyclohexane-1,2-dione. 2,4,6/3,5-Pentahydroxycyclohexanone <=> 3D-3,5/4-Trihydroxycyclohexane-1,2-dione + H2O (R02782, EC 4.2.1.44). Catalysed by inosose dehydratase: EIZ62_21735.
3D-3,5/4-Trihydroxycyclohexane-1,2-dione => 5-Deoxy-D-glucuronate. 3D-3,5/4-Trihydroxycyclohexane-1,2-dione + H2O <=> 5-Deoxy-D-glucuronate (R08603, EC 3.7.1.22). Catalysed by 3D-(3,5/4)-trihydroxycyclohexane-1,2-dione acylhydrolase (decyclizing): iolD (EIZ62_21755).
5-Deoxy-D-glucuronate <=> 2-Deoxy-5-keto-D-gluconic acid (R08503, EC 5.3.1.30). Catalysed by 5-deoxy-glucuronate isomerase: iolB (EIZ62_21750).
3-Oxopropanoate => Acetyl-CoA. 3-Oxopropanoate + CoA + NAD+ <=> Acetyl-CoA + CO2 + NADH + H+ (R00705, EC 1.2.1.18, 1.2.1.27). Catalysed by malonate-semialdehyde dehydrogenase (acetylating) / methylmalonate-semialdehyde dehydrogenase: EIZ62_21760.
3-Oxopropanoate => Acetyl-CoA. 3-Oxopropanoate + CoA + NADP+ <=> Acetyl-CoA + CO2 + NADPH + H+ (R00706, EC 1.2.1.18). Catalysed by malonate-semialdehyde dehydrogenase (acetylating) / methylmalonate-semialdehyde dehydrogenase: EIZ62_21760.
Glycerone phosphate => D-Glyceraldehyde 3-phosphate. D-Glyceraldehyde 3-phosphate <=> Glycerone phosphate (R01015, EC 5.3.1.1). Catalysed by triosephosphate isomerase (TIM): EIZ62_25470.
myo-Inositol 4-phosphate => myo-Inositol. myo-Inositol 4-phosphate + H2O <=> myo-Inositol + Orthophosphate (R01186, EC 3.1.3.25). Catalysed by myo-inositol-1(or 4)-monophosphatase: EIZ62_00360, EIZ62_07300, EIZ62_25000.
Phytic acid => D-myo-Inositol 1,2,4,5,6-pentakisphosphate. Phytic acid + H2O <=> D-myo-Inositol 1,2,4,5,6-pentakisphosphate + Orthophosphate (R03371, EC 3.1.3.8). Catalysed by 3-phytase: EIZ62_31385.
D-Glucose 6-phosphate <=> 1D-myo-Inositol 3-phosphate (R07324, EC 5.5.1.4). Catalysed by myo-inositol-1-phosphate synthase: EIZ62_05020, EIZ62_16320.
1D-chiro-Inositol <=> 1-Keto-D-chiro-inositol. 1D-chiro-Inositol + NAD+ <=> 1-Keto-D-chiro-inositol + NADH + H+ (R09951, EC 1.1.1.369). Catalysed by myo-inositol 2-dehydrogenase / D-chiro-inositol 1-dehydrogenase: EIZ62_05750.
